Glycerolipid metabolism in Parageobacillus toebii NBRC 107807
Subsystem of EMBL GEMs Parageobacillus toebii NBRC 107807, a genome-scale metabolic model of Parageobacillus toebii NBRC 107807. It holds 3 reactions and 6 genes.
The model file names no subsystems; reactions are grouped by the subsystem or pathway that their identifiers have in BiGG, VMH, KEGG or MetaCyc, so a group may be only a fragment of its pathway.

1. Alcohol dehydrogenase  glycerol  NADP, EC 1.1.1.72
   D-Glyceraldehyde + H+ + NADPH => Glycerol + NADP+  (cytosol)
   Genes: WP_062752826.1

2. Dihydroxyacetone kinase, EC 2.7.1.29
   ATP + Dihydroxyacetone => ADP + Dihydroxyacetone phosphate + H+  (cytosol)
   Genes: WP_062755419.1 or JTI59_RS04390

3. D-Glyceraldehyde dehydrogenase, EC 1.2.1.3
   D-Glyceraldehyde + H2O + NAD+ => (R)-Glycerate + 2 H+ + NADH  (cytosol)
   Genes: WP_033008377.1 or WP_062678644.1 or JTI59_RS09345